Pyridoxal 5'-phosphate salvage in Corynebacterium comes

Class: Cofactor metabolism. Proteins placed by automatic annotation (unreviewed entries).

Sub-pathway: pyridoxal 5'-phosphate from pyridoxal
Step 1 of 1: pyridoxal kinase (EC 2.7.1.35). Genes: pdxY (CETAM_09720, A0A6B8VMG8)
  pyridoxal + ATP = pyridoxal 5'-phosphate + ADP + H(+) [RHEA:10224]
